Organism: Eragrostis tef
Source: PlantRegMap (part 1 of 2)
Method: promoter scan with the factor's binding motif, no further support

Genes with the motif in their promoter (1025):
maker-scaffold4990-augustus-gene-0.21, maker-scaffold1996-snap-gene-2.39, maker-scaffold433-augustus-gene-2.57, augustus_masked-scaffold2244-abinit-gene-3.0, maker-scaffold3711-augustus-gene-1.12, maker-scaffold4608-augustus-gene-0.35, snap_masked-scaffold1146-abinit-gene-1.18, maker-scaffold18823-augustus-gene-0.2, maker-scaffold2917-augustus-gene-0.33, maker-scaffold9212-augustus-gene-0.9, maker-scaffold2905-augustus-gene-1.36, maker-scaffold1931-snap-gene-1.40, augustus_masked-scaffold2934-abinit-gene-0.0, maker-scaffold8012-snap-gene-1.48, maker-scaffold12662-augustus-gene-0.22, maker-scaffold321-augustus-gene-1.31, maker-scaffold2561-snap-gene-0.34, augustus_masked-scaffold8235-abinit-gene-0.5, maker-scaffold2930-snap-gene-1.41, maker-scaffold4739-augustus-gene-0.25, maker-scaffold105-snap-gene-6.37, maker-scaffold5062-augustus-gene-0.34, augustus_masked-scaffold4194-abinit-gene-0.7, maker-scaffold1782-augustus-gene-0.26, maker-scaffold2025-snap-gene-3.43,
maker-scaffold2229-snap-gene-1.40, maker-scaffold13703-snap-gene-0.12, maker-scaffold4826-snap-gene-0.33, maker-scaffold1429-augustus-gene-2.41, augustus_masked-scaffold6255-abinit-gene-1.6, snap_masked-scaffold2021-abinit-gene-1.27, maker-scaffold493-snap-gene-1.43, maker-scaffold2975-snap-gene-0.28, maker-scaffold4552-augustus-gene-1.19, maker-scaffold4371-augustus-gene-1.11, maker-scaffold10133-augustus-gene-0.40, maker-scaffold4241-augustus-gene-0.25, maker-scaffold4709-snap-gene-1.25, augustus_masked-scaffold875-abinit-gene-0.3, maker-scaffold2256-augustus-gene-1.13, maker-scaffold2900-augustus-gene-0.39, maker-scaffold2155-augustus-gene-3.43, maker-scaffold756-augustus-gene-1.47, maker-scaffold6974-augustus-gene-0.15, maker-scaffold5555-snap-gene-0.11, maker-scaffold11206-augustus-gene-0.4, maker-scaffold2706-snap-gene-0.47, snap_masked-scaffold2469-abinit-gene-1.6, maker-scaffold3042-augustus-gene-0.41, maker-scaffold2991-augustus-gene-1.34,
maker-scaffold2636-augustus-gene-2.38, maker-scaffold1859-snap-gene-1.42, maker-scaffold4655-snap-gene-0.55, maker-scaffold179-augustus-gene-0.15, maker-scaffold2165-snap-gene-1.41, maker-scaffold993-snap-gene-1.9, maker-scaffold387-snap-gene-1.30, maker-scaffold6269-snap-gene-0.7, maker-scaffold4688-snap-gene-0.7, augustus_masked-scaffold1798-abinit-gene-0.11, augustus_masked-scaffold10714-abinit-gene-0.0, maker-scaffold3816-snap-gene-0.26, maker-scaffold4454-snap-gene-0.16, maker-scaffold2180-augustus-gene-0.22, maker-scaffold3541-augustus-gene-0.39, maker-scaffold4349-augustus-gene-2.43, maker-scaffold9657-snap-gene-0.14, maker-scaffold638-augustus-gene-0.30, maker-scaffold372-snap-gene-2.39, maker-scaffold146-augustus-gene-0.29, maker-scaffold2871-augustus-gene-0.28, maker-scaffold4414-augustus-gene-0.36, maker-scaffold4566-augustus-gene-1.29, maker-scaffold883-augustus-gene-1.37, maker-scaffold18282-snap-gene-0.4,
maker-scaffold15942-augustus-gene-0.19, maker-scaffold2079-snap-gene-1.32, maker-scaffold2406-augustus-gene-0.16, maker-scaffold2118-augustus-gene-1.27, maker-scaffold157-snap-gene-0.24, maker-scaffold884-snap-gene-0.51, maker-scaffold4071-snap-gene-0.25, maker-scaffold7555-snap-gene-0.8, maker-scaffold11196-augustus-gene-0.13, maker-scaffold5534-augustus-gene-1.36, maker-scaffold73-augustus-gene-0.41, augustus_masked-scaffold2197-abinit-gene-0.0, augustus_masked-scaffold6777-abinit-gene-0.16, maker-scaffold806-augustus-gene-1.33, maker-scaffold7621-snap-gene-0.30, maker-scaffold4926-snap-gene-0.33, maker-scaffold9237-augustus-gene-0.31, maker-scaffold12196-snap-gene-0.31, augustus_masked-scaffold4687-abinit-gene-2.13, maker-scaffold305-augustus-gene-1.27, maker-scaffold830-augustus-gene-0.30, maker-scaffold1898-augustus-gene-0.45, maker-scaffold3709-augustus-gene-0.7, maker-scaffold4682-augustus-gene-0.34, maker-scaffold1570-augustus-gene-0.35,
maker-scaffold4585-snap-gene-0.37, maker-scaffold4056-augustus-gene-1.36, maker-scaffold1984-augustus-gene-0.34, maker-scaffold5769-augustus-gene-0.15, maker-scaffold750-snap-gene-1.52, maker-scaffold2547-augustus-gene-0.26, snap_masked-scaffold4438-abinit-gene-0.18, maker-scaffold10187-augustus-gene-0.39, augustus_masked-scaffold5329-abinit-gene-0.10, maker-scaffold4589-augustus-gene-1.27, augustus_masked-scaffold4438-abinit-gene-0.12, maker-scaffold4373-snap-gene-0.26, maker-scaffold1753-augustus-gene-1.21, maker-scaffold3133-augustus-gene-0.20, maker-scaffold7772-snap-gene-0.0, maker-scaffold2550-snap-gene-0.45, maker-scaffold2369-snap-gene-0.44, maker-scaffold4018-snap-gene-0.18, maker-scaffold3628-snap-gene-0.42, maker-scaffold7249-snap-gene-0.29, maker-scaffold6332-snap-gene-0.14, snap_masked-scaffold159-abinit-gene-1.35, snap_masked-scaffold6040-abinit-gene-1.10, maker-scaffold498-snap-gene-0.36, maker-scaffold5685-augustus-gene-0.14,
maker-scaffold7251-snap-gene-0.13, maker-scaffold5416-augustus-gene-0.11, maker-scaffold3548-augustus-gene-3.39, augustus_masked-scaffold9480-abinit-gene-0.6, maker-scaffold2790-augustus-gene-0.38, maker-scaffold5214-augustus-gene-0.32, maker-scaffold7009-snap-gene-0.41, maker-scaffold2476-augustus-gene-0.36, maker-scaffold3705-augustus-gene-2.41, maker-scaffold8444-augustus-gene-1.21, maker-scaffold6989-augustus-gene-0.20, maker-scaffold3854-snap-gene-0.41, maker-scaffold14670-augustus-gene-0.17, maker-scaffold5955-snap-gene-0.30, augustus_masked-scaffold5306-abinit-gene-2.2, maker-scaffold960-augustus-gene-1.32, maker-scaffold184-snap-gene-1.28, snap_masked-scaffold2533-abinit-gene-1.14, maker-scaffold9020-snap-gene-0.21, maker-scaffold4937-augustus-gene-0.32, maker-scaffold1256-snap-gene-0.43, maker-scaffold3167-snap-gene-1.64, maker-scaffold2721-augustus-gene-0.19, maker-scaffold2938-augustus-gene-1.59, maker-scaffold9503-snap-gene-0.12,
maker-scaffold10236-snap-gene-1.13, augustus_masked-scaffold1042-abinit-gene-0.4, maker-scaffold18579-augustus-gene-0.2, maker-scaffold624-augustus-gene-1.29, maker-scaffold4793-augustus-gene-0.24, maker-scaffold2408-snap-gene-0.28, snap_masked-scaffold2121-abinit-gene-1.13, maker-scaffold466-augustus-gene-1.31, maker-scaffold633-snap-gene-2.28, maker-scaffold7662-snap-gene-0.47, augustus_masked-scaffold13194-abinit-gene-0.5, maker-scaffold5042-augustus-gene-0.45, maker-scaffold434-augustus-gene-2.16, maker-scaffold2897-snap-gene-0.27, maker-scaffold7809-augustus-gene-0.23, maker-scaffold2675-augustus-gene-0.29, maker-scaffold226-augustus-gene-1.38, augustus_masked-scaffold3569-abinit-gene-0.10, maker-scaffold409-snap-gene-2.70, snap_masked-scaffold5780-abinit-gene-0.28, maker-scaffold1543-augustus-gene-0.28, maker-scaffold3389-snap-gene-0.26, maker-scaffold3180-snap-gene-1.39, maker-scaffold2029-augustus-gene-1.15, snap_masked-scaffold4992-abinit-gene-0.22,
maker-scaffold1037-augustus-gene-0.28, maker-scaffold4116-snap-gene-1.48, maker-scaffold18-snap-gene-0.29, maker-scaffold371-snap-gene-0.43, maker-scaffold3771-augustus-gene-0.44, maker-scaffold7500-snap-gene-0.51, maker-scaffold1362-augustus-gene-1.34, maker-scaffold6517-augustus-gene-0.32, maker-scaffold2154-snap-gene-1.26, maker-scaffold10347-augustus-gene-1.20, maker-scaffold3703-snap-gene-0.19, maker-scaffold349-augustus-gene-0.40, maker-scaffold6459-augustus-gene-0.26, maker-scaffold2116-augustus-gene-0.25, augustus_masked-scaffold3087-abinit-gene-1.7, maker-scaffold11050-augustus-gene-0.29, maker-scaffold2770-augustus-gene-0.24, maker-scaffold1429-augustus-gene-3.20, maker-scaffold9664-snap-gene-0.15, maker-scaffold9618-augustus-gene-0.4, maker-scaffold2615-augustus-gene-1.32, augustus_masked-scaffold4253-abinit-gene-0.9, maker-scaffold9784-augustus-gene-0.10, maker-scaffold5357-augustus-gene-0.37, maker-scaffold2871-augustus-gene-3.25,
snap_masked-scaffold2162-abinit-gene-0.25, maker-scaffold4605-augustus-gene-1.22, snap_masked-scaffold5331-abinit-gene-1.16, maker-scaffold8012-snap-gene-1.44, maker-scaffold6217-snap-gene-0.23, maker-scaffold1493-snap-gene-0.44, maker-scaffold303-augustus-gene-0.14, maker-scaffold1654-snap-gene-0.38, augustus_masked-scaffold2264-abinit-gene-0.10, augustus_masked-scaffold7069-abinit-gene-2.1, maker-scaffold5290-snap-gene-0.35, maker-scaffold6216-augustus-gene-0.23, snap_masked-scaffold2597-abinit-gene-0.5, snap_masked-scaffold735-abinit-gene-0.16, maker-scaffold1224-augustus-gene-1.18, snap_masked-scaffold1621-abinit-gene-1.21, maker-scaffold2811-augustus-gene-0.26, maker-scaffold501-snap-gene-1.33, snap_masked-scaffold3842-abinit-gene-1.15, maker-scaffold2600-augustus-gene-2.35, snap_masked-scaffold401-abinit-gene-1.27, maker-scaffold8810-snap-gene-0.43, maker-scaffold2781-augustus-gene-0.14, maker-scaffold1098-augustus-gene-1.35, augustus_masked-scaffold2981-abinit-gene-1.5,
maker-scaffold7705-augustus-gene-1.42, maker-scaffold3047-augustus-gene-1.12, maker-scaffold9872-snap-gene-0.34, maker-scaffold8066-augustus-gene-0.38, snap_masked-scaffold1429-abinit-gene-1.14, maker-scaffold1834-snap-gene-0.49, maker-scaffold1336-augustus-gene-0.39, snap_masked-scaffold3856-abinit-gene-0.19, maker-scaffold6435-snap-gene-0.55, maker-scaffold2905-augustus-gene-1.37, maker-scaffold610-snap-gene-0.50, snap_masked-scaffold5811-abinit-gene-0.7, maker-scaffold11438-augustus-gene-0.25, maker-scaffold1004-snap-gene-0.44, maker-scaffold4293-snap-gene-0.36, maker-scaffold4440-augustus-gene-1.20, maker-scaffold1404-augustus-gene-2.21, maker-scaffold2050-augustus-gene-0.44, maker-scaffold6533-augustus-gene-0.43, maker-scaffold660-snap-gene-0.29, maker-scaffold3435-snap-gene-1.43, maker-scaffold1691-augustus-gene-0.34, maker-scaffold7746-augustus-gene-0.22, maker-scaffold933-augustus-gene-0.30, maker-scaffold297-augustus-gene-0.35,
maker-scaffold8512-snap-gene-0.14, maker-scaffold7034-snap-gene-2.14, maker-scaffold582-augustus-gene-0.30, maker-scaffold271-augustus-gene-3.41, maker-scaffold887-snap-gene-0.19, maker-scaffold3453-snap-gene-0.43, snap_masked-scaffold1599-abinit-gene-1.10, maker-scaffold1559-augustus-gene-0.19, maker-scaffold5643-augustus-gene-1.27, maker-scaffold3211-augustus-gene-0.25, maker-scaffold1825-snap-gene-0.30, snap_masked-scaffold5417-abinit-gene-0.13, augustus_masked-scaffold2349-abinit-gene-0.2, maker-scaffold6245-augustus-gene-1.22, maker-scaffold4027-snap-gene-0.37, maker-scaffold2890-augustus-gene-1.40, maker-scaffold1806-augustus-gene-0.13, snap_masked-scaffold1004-abinit-gene-1.19, maker-scaffold5376-snap-gene-0.37, snap_masked-scaffold4814-abinit-gene-0.17, maker-scaffold839-augustus-gene-1.36, snap_masked-scaffold7347-abinit-gene-1.21, maker-scaffold6558-snap-gene-0.23, maker-scaffold15498-snap-gene-0.2, maker-scaffold6512-augustus-gene-0.24,
maker-scaffold4676-snap-gene-0.39, maker-scaffold5564-snap-gene-0.13, snap_masked-scaffold5747-abinit-gene-0.14, maker-scaffold525-augustus-gene-0.22, maker-scaffold1515-augustus-gene-0.26, maker-scaffold816-augustus-gene-1.40, snap_masked-scaffold2477-abinit-gene-1.15, maker-scaffold2790-augustus-gene-0.36, maker-scaffold4455-augustus-gene-0.24, maker-scaffold18379-augustus-gene-0.7, maker-scaffold6407-snap-gene-0.32, maker-scaffold3140-augustus-gene-1.51, maker-scaffold3010-snap-gene-1.37, maker-scaffold5287-augustus-gene-0.10, maker-scaffold3706-augustus-gene-0.30, maker-scaffold3829-augustus-gene-0.49, maker-scaffold2114-snap-gene-0.6, augustus_masked-scaffold15659-abinit-gene-0.2, maker-scaffold8825-snap-gene-0.39, maker-scaffold10262-snap-gene-0.1, snap_masked-scaffold6039-abinit-gene-1.14, maker-scaffold4382-snap-gene-1.53, maker-scaffold566-snap-gene-0.35, maker-scaffold3550-snap-gene-3.32, augustus_masked-scaffold2141-abinit-gene-0.7,
maker-scaffold4438-augustus-gene-0.35, augustus_masked-scaffold9930-abinit-gene-0.0, maker-scaffold3749-augustus-gene-0.33, maker-scaffold9013-snap-gene-0.29, maker-scaffold3802-augustus-gene-0.13, maker-scaffold509-snap-gene-1.34, maker-scaffold11304-snap-gene-0.9, maker-scaffold504-augustus-gene-2.40, maker-scaffold9543-snap-gene-0.39, maker-scaffold15942-snap-gene-0.24, snap_masked-scaffold203-abinit-gene-1.7, maker-scaffold6655-snap-gene-0.20, maker-scaffold5535-snap-gene-0.19, maker-scaffold814-augustus-gene-1.19, maker-scaffold803-augustus-gene-0.31, maker-scaffold9471-augustus-gene-0.25, maker-scaffold521-augustus-gene-0.23, maker-scaffold3050-snap-gene-0.36, maker-scaffold4691-augustus-gene-0.37, maker-scaffold7488-snap-gene-0.26, maker-scaffold2900-snap-gene-0.47, maker-scaffold1219-augustus-gene-1.48, maker-scaffold895-augustus-gene-1.50, maker-scaffold1057-augustus-gene-2.37, maker-scaffold553-augustus-gene-2.37,
maker-scaffold10026-snap-gene-0.10, maker-scaffold4003-snap-gene-0.28, maker-scaffold5112-augustus-gene-0.12, maker-scaffold3413-snap-gene-0.45, maker-scaffold3829-snap-gene-1.62, maker-scaffold4324-snap-gene-0.30, maker-scaffold105-augustus-gene-1.48, maker-scaffold762-snap-gene-1.38, maker-scaffold2705-augustus-gene-0.30, maker-scaffold2822-augustus-gene-1.13, maker-scaffold619-snap-gene-0.33, maker-scaffold11450-augustus-gene-0.38, maker-scaffold1327-snap-gene-0.34, maker-scaffold1822-augustus-gene-1.45, maker-scaffold2497-snap-gene-0.59, maker-scaffold4062-snap-gene-0.10, augustus_masked-scaffold3334-abinit-gene-1.11, maker-scaffold1188-augustus-gene-0.22, maker-scaffold1280-snap-gene-1.44, maker-scaffold4011-augustus-gene-1.39, maker-scaffold372-snap-gene-1.39, maker-scaffold3490-augustus-gene-0.24, maker-scaffold8360-snap-gene-0.36, maker-scaffold10898-snap-gene-0.25, maker-scaffold183-snap-gene-0.40,
maker-scaffold3047-snap-gene-1.16, maker-scaffold9750-augustus-gene-0.42, maker-scaffold8237-augustus-gene-0.18, maker-scaffold1372-augustus-gene-0.29, maker-scaffold13932-augustus-gene-0.6, maker-scaffold5204-snap-gene-0.31, maker-scaffold4687-augustus-gene-2.45, maker-scaffold9087-snap-gene-0.58, maker-scaffold3402-augustus-gene-0.25, maker-scaffold683-snap-gene-0.65, snap_masked-scaffold3453-abinit-gene-0.25, maker-scaffold2914-augustus-gene-2.26, maker-scaffold651-augustus-gene-1.21, augustus_masked-scaffold2161-abinit-gene-0.8, maker-scaffold7057-augustus-gene-0.28, snap_masked-scaffold4210-abinit-gene-0.23, maker-scaffold4037-augustus-gene-1.37, maker-scaffold2847-snap-gene-1.44, maker-scaffold2815-snap-gene-0.30, maker-scaffold2219-snap-gene-0.43, snap_masked-scaffold2585-abinit-gene-0.23, maker-scaffold2164-augustus-gene-1.6, augustus_masked-scaffold4911-abinit-gene-0.4, maker-scaffold8307-augustus-gene-0.21, maker-scaffold3061-snap-gene-0.37,
snap_masked-scaffold3763-abinit-gene-0.12, maker-scaffold3312-augustus-gene-0.29, maker-scaffold1520-augustus-gene-0.13, maker-scaffold5307-snap-gene-0.13, maker-scaffold1391-snap-gene-0.35, maker-scaffold8370-augustus-gene-0.8, maker-scaffold9812-snap-gene-0.10, snap_masked-scaffold12539-abinit-gene-0.9, maker-scaffold1372-augustus-gene-1.33, snap_masked-scaffold3250-abinit-gene-0.9, maker-scaffold385-snap-gene-0.37, maker-scaffold973-augustus-gene-2.23, maker-scaffold2112-augustus-gene-1.30, maker-scaffold3091-augustus-gene-1.37, maker-scaffold1734-augustus-gene-0.32, maker-scaffold6912-snap-gene-0.34, maker-scaffold105-augustus-gene-5.56, maker-scaffold345-snap-gene-1.26, maker-scaffold5002-snap-gene-1.37, maker-scaffold122-snap-gene-0.41, maker-scaffold468-snap-gene-1.23, augustus_masked-scaffold77-abinit-gene-0.3, maker-scaffold750-augustus-gene-0.31, maker-scaffold4552-snap-gene-0.35, maker-scaffold578-snap-gene-0.20,
maker-scaffold12097-snap-gene-0.14, maker-scaffold6831-snap-gene-0.36, maker-scaffold7388-augustus-gene-1.32, maker-scaffold553-snap-gene-2.51, maker-scaffold1316-augustus-gene-1.40, maker-scaffold115-snap-gene-2.42, maker-scaffold1109-augustus-gene-2.44, maker-scaffold8601-snap-gene-1.12, snap_masked-scaffold6039-abinit-gene-0.28, maker-scaffold3120-augustus-gene-0.25, maker-scaffold17-augustus-gene-1.38, maker-scaffold3368-snap-gene-0.47, snap_masked-scaffold9545-abinit-gene-0.6, augustus_masked-scaffold572-abinit-gene-1.11, augustus_masked-scaffold2433-abinit-gene-0.4, maker-scaffold3702-augustus-gene-0.34, maker-scaffold4349-augustus-gene-3.32, maker-scaffold2602-snap-gene-0.40, maker-scaffold6631-augustus-gene-0.29, snap_masked-scaffold9543-abinit-gene-0.12, maker-scaffold8230-augustus-gene-0.12, augustus_masked-scaffold471-abinit-gene-0.0, maker-scaffold5574-augustus-gene-0.17, maker-scaffold6655-snap-gene-0.24, augustus_masked-scaffold8545-abinit-gene-0.6,
maker-scaffold7057-augustus-gene-0.27, maker-scaffold5002-augustus-gene-1.30, augustus_masked-scaffold722-abinit-gene-3.2, maker-scaffold1186-augustus-gene-0.21, maker-scaffold3020-augustus-gene-0.28, maker-scaffold461-snap-gene-3.29, maker-scaffold1118-augustus-gene-1.26, maker-scaffold368-augustus-gene-1.33, snap_masked-scaffold10520-abinit-gene-0.5, maker-scaffold4103-augustus-gene-2.43, maker-scaffold1618-snap-gene-0.27, maker-scaffold538-snap-gene-0.17, maker-scaffold1676-augustus-gene-0.30, maker-scaffold2165-augustus-gene-1.28, maker-scaffold4696-augustus-gene-1.40, maker-scaffold1818-snap-gene-0.36, maker-scaffold2991-augustus-gene-0.30, maker-scaffold7646-augustus-gene-0.19, maker-scaffold6409-snap-gene-0.37, snap_masked-scaffold2229-abinit-gene-0.11, maker-scaffold13736-augustus-gene-0.5, maker-scaffold4401-augustus-gene-0.11, maker-scaffold17550-snap-gene-0.0, maker-scaffold1366-snap-gene-0.32, maker-scaffold3379-snap-gene-1.13,
maker-scaffold221-snap-gene-0.33, maker-scaffold16809-augustus-gene-0.17, maker-scaffold4784-augustus-gene-1.12, maker-scaffold1362-augustus-gene-0.44, maker-scaffold12359-augustus-gene-0.7, snap_masked-scaffold362-abinit-gene-1.30, maker-scaffold4983-snap-gene-0.39, maker-scaffold775-augustus-gene-0.16, snap_masked-scaffold3774-abinit-gene-1.28, maker-scaffold2025-snap-gene-1.52, maker-scaffold4116-snap-gene-1.45, snap_masked-scaffold5289-abinit-gene-0.12, maker-scaffold6918-augustus-gene-0.25, maker-scaffold5368-augustus-gene-1.26, maker-scaffold5421-snap-gene-0.55, maker-scaffold4295-snap-gene-0.36, maker-scaffold105-augustus-gene-5.60, maker-scaffold2900-snap-gene-0.43, snap_masked-scaffold3736-abinit-gene-0.21, maker-scaffold5055-augustus-gene-0.7, maker-scaffold2224-snap-gene-1.70, maker-scaffold5607-augustus-gene-0.27, maker-scaffold738-augustus-gene-2.43, maker-scaffold566-snap-gene-0.38, maker-scaffold6231-augustus-gene-0.27,
maker-scaffold3795-augustus-gene-0.29, maker-scaffold9972-augustus-gene-0.43, maker-scaffold140-snap-gene-0.38, maker-scaffold7313-augustus-gene-0.26, maker-scaffold7039-snap-gene-0.34, snap_masked-scaffold5020-abinit-gene-1.14, maker-scaffold2165-snap-gene-1.38, maker-scaffold3146-snap-gene-0.17, maker-scaffold1446-snap-gene-0.15, maker-scaffold6683-augustus-gene-0.3, maker-scaffold6409-augustus-gene-0.33, maker-scaffold11892-augustus-gene-0.11, augustus_masked-scaffold4414-abinit-gene-0.0, maker-scaffold3688-snap-gene-1.37, maker-scaffold748-snap-gene-0.5, maker-scaffold1429-augustus-gene-1.18, maker-scaffold11651-augustus-gene-0.13, maker-scaffold803-augustus-gene-1.60, maker-scaffold1638-augustus-gene-0.8, augustus_masked-scaffold2804-abinit-gene-1.0, maker-scaffold4140-augustus-gene-0.34, maker-scaffold7892-snap-gene-0.46, maker-scaffold2866-snap-gene-0.17, snap_masked-scaffold1015-abinit-gene-0.5, snap_masked-scaffold3854-abinit-gene-1.11,
maker-scaffold4862-augustus-gene-0.6, augustus_masked-scaffold2854-abinit-gene-0.13, maker-scaffold1266-snap-gene-0.21, maker-scaffold553-snap-gene-2.45, augustus_masked-scaffold3109-abinit-gene-0.3, maker-scaffold727-snap-gene-0.35, maker-scaffold3203-snap-gene-1.54, maker-scaffold202-snap-gene-0.34, maker-scaffold77-snap-gene-0.25, maker-scaffold1180-augustus-gene-0.39, maker-scaffold374-snap-gene-1.28, augustus_masked-scaffold6039-abinit-gene-1.4, maker-scaffold3788-snap-gene-0.38, maker-scaffold4414-augustus-gene-0.35, maker-scaffold35-augustus-gene-1.35, maker-scaffold7085-snap-gene-1.20, augustus_masked-scaffold2327-abinit-gene-1.4, augustus_masked-scaffold7233-abinit-gene-0.1, maker-scaffold9725-snap-gene-0.29, maker-scaffold7369-augustus-gene-0.33, maker-scaffold1493-snap-gene-1.38, maker-scaffold973-snap-gene-0.33, augustus_masked-scaffold1622-abinit-gene-0.5, augustus_masked-scaffold362-abinit-gene-1.5, maker-scaffold770-augustus-gene-0.36

Regulon: maker-scaffold1997-snap-gene-0.27 targets
